Pathway: Cysteine and methionine metabolism - Candidatus Nitrosomarinus catalinensis
KEGG pathway nct00270
Organism: Candidatus Nitrosomarinus catalinensis (Prokaryotes > Archaea > Nitrososphaerota > Nitrosomarinus)
Genes are placed on KEGG's reference pathway by orthology. The organism may not use every step.
Class: Metabolism > Amino acid metabolism

Methionine biosynthesis, aspartate => homoserine => methionine (module M00017, partly present)
(1) L-Aspartate => 4-Phospho-L-aspartate. ATP + L-Aspartate <=> ADP + 4-Phospho-L-aspartate (R00480, EC 2.7.2.4). Catalysed by aspartate kinase: NMSP_1514, NMSP_1674.
(2) 4-Phospho-L-aspartate => L-Aspartate 4-semialdehyde. L-Aspartate 4-semialdehyde + Orthophosphate + NADP+ <=> 4-Phospho-L-aspartate + NADPH + H+ (R02291, EC 1.2.1.11). Catalysed by aspartate-semialdehyde dehydrogenase: asd (NMSP_0173).
(3) L-Aspartate 4-semialdehyde <=> L-Homoserine. L-Homoserine + NAD+ <=> L-Aspartate 4-semialdehyde + NADH + H+ (R01773, EC 1.1.1.3). Catalysed by homoserine dehydrogenase: NMSP_0988. Alternatively: L-Homoserine + NADP+ <=> L-Aspartate 4-semialdehyde + NADPH + H+ (R01775, EC 1.1.1.3). Catalysed by homoserine dehydrogenase: NMSP_0988.
(4) L-Homoserine <=> O-Succinyl-L-homoserine. Reaction R01777. No gene is listed for this step.
(5) O-Succinyl-L-homoserine => L-Cystathionine. Reaction R03260. No gene is listed for this step.
(6) From the product of step 3: L-Homoserine => O-Phospho-L-homoserine. ATP + L-Homoserine <=> ADP + O-Phospho-L-homoserine (R01771, EC 2.7.1.39). Catalysed by homoserine kinase: thrB (NMSP_0043).
(7) O-Phospho-L-homoserine => L-Cystathionine. Reaction R13363. No gene is listed for this step.
(8) L-Cystathionine => L-Homocysteine. Reaction R01286. No gene is listed for this step.
(9) L-Homocysteine => L-Methionine. 5-Methyltetrahydrofolate + L-Homocysteine <=> Tetrahydrofolate + L-Methionine (R00946, EC 2.1.1.13). Catalysed by 5-methyltetrahydrofolate--homocysteine methyltransferase: NMSP_0410, mtbC (NMSP_0411).

Methionine degradation (module M00035, partly present)
(1) L-Methionine => S-Adenosyl-L-methionine. Orthophosphate + Diphosphate + S-Adenosyl-L-methionine <=> ATP + L-Methionine + H2O (R00177, EC 2.5.1.6). Catalysed by S-adenosylmethionine synthetase: NMSP_0089.
(2) S-Adenosyl-L-methionine => S-Adenosyl-L-homocysteine. Reaction R04858. No gene is listed for this step.
(3) S-Adenosyl-L-homocysteine => L-Homocysteine. S-Adenosyl-L-homocysteine + H2O <=> Adenosine + L-Homocysteine (R00192, EC 3.13.2.1). Catalysed by adenosylhomocysteinase: NMSP_0658.
(4) L-Serine + L-Homocysteine => L-Cystathionine. Reaction R01290. No gene is listed for this step.

Further reactions
- 5'-Methylthioadenosine => S-Methyl-5-thio-D-ribose 1-phosphate. 5'-Methylthioadenosine + Orthophosphate <=> Adenine + S-Methyl-5-thio-D-ribose 1-phosphate (R01402, EC 2.4.2.28). Catalysed by 5'-methylthioadenosine phosphorylase: mtnP (NMSP_0344).
- S-Methyl-5-thio-D-ribose 1-phosphate <=> S-Methyl-5-thio-D-ribulose 1-phosphate (R04420, EC 5.3.1.23). Catalysed by methylthioribose-1-phosphate isomerase: NMSP_0160.
- O-Acetyl-L-serine + Hydrogen sulfide => L-Cysteine. O-Acetyl-L-serine + Hydrogen sulfide <=> L-Cysteine + Acetate (R00897, EC 2.5.1.47). Catalysed by cysteine synthase: NMSP_0242.
- 2-Oxobutanoate <=> (S)-2-Aminobutanoate. (S)-2-Aminobutanoate + 2-Oxoglutarate <=> 2-Oxobutanoate + L-Glutamate (R10991, EC 2.6.1.42). Catalysed by branched-chain amino acid aminotransferase: NMSP_1462, NMSP_1516.
- 3-Sulfino-L-alanine => 3-Sulfinylpyruvate. 3-Sulfino-L-alanine + 2-Oxoglutarate <=> 3-Sulfinylpyruvate + L-Glutamate (R02619, EC 2.6.1.1). Catalysed by aspartate aminotransferase: aspC_2 (NMSP_0837), NMSP_1125.
- Mercaptopyruvate => Pyruvate. Mercaptopyruvate + Thioredoxin <=> Hydrogen sulfide + Pyruvate + Thioredoxin disulfide (R03105, EC 2.8.1.2). Catalysed by thiosulfate/3-mercaptopyruvate sulfurtransferase: tssA_1 (NMSP_1023), tssA_2 (NMSP_1286), tssA_3 (NMSP_1610).
- L-Cysteine <=> Mercaptopyruvate. L-Cysteine + 2-Oxoglutarate <=> Mercaptopyruvate + Glutamate (R00896, EC 2.6.1.1). Catalysed by aspartate aminotransferase: aspC_2, NMSP_1125.
- L-Cysteate <=> 3-Sulfopyruvate. L-Cysteate + 2-Oxoglutarate <=> 3-Sulfopyruvate + L-Glutamate (R02433, EC 2.6.1.1). Catalysed by aspartate aminotransferase: aspC_2, NMSP_1125.
- 3-Phosphonooxypyruvate <=> 3-Phospho-D-glycerate. 3-Phospho-D-glycerate + NAD+ <=> 3-Phosphonooxypyruvate + NADH + H+ (R01513, EC 1.1.1.95). Catalysed by D-3-phosphoglycerate dehydrogenase / 2-oxoglutarate reductase: gyaR_1 (NMSP_0421).
- O-Phospho-L-serine => L-Cysteine. O-Phospho-L-serine + Hydrogen sulfide <=> L-Cysteine + Orthophosphate (R07274, EC 2.5.1.47). Catalysed by cysteine synthase: NMSP_0242.
- (2R)-3-Sulfolactate <=> 3-Sulfopyruvate. (2R)-3-Sulfolactate + NAD+ <=> 3-Sulfopyruvate + NADH + H+ (R07136, EC 1.1.1.37). Catalysed by malate dehydrogenase: mdh (NMSP_1364).
